Pathway: Glycosylphosphatidylinositol (GPI)-anchor biosynthesis - Buteo buteo (common buzzard)
KEGG pathway bbut00563
Organism: Buteo buteo (common buzzard) (Eukaryotes > Animals > Birds > Accipitriformes)
Derived from the reference map by orthology, which does not show that the pathway is active here.
Only part of this genome's gene assignments is listed here.
Class: Metabolism > Glycan biosynthesis and metabolism

[GPI-anchor remodeling (module M00983, complete in this genome)]
(1) C22970 => C22971. C22970 + H2O <=> C22971 + Hexadecanoic acid (R13398, EC 3.-.-.-). Catalysed by GPI inositol-deacylase: PGAP1 (142031136).
(2) C22971 => C22963. C22971 + H2O <=> C22963 + Ethanolamine phosphate (R13399, EC 3.1.-.-). Catalysed by ethanolamine phosphate phosphodiesterase: MPPE1 (142028935).
(3) C22963 => C22964. C22963 + H2O <=> C22964 + Unsaturated fatty acid (R13394, EC 3.1.1.-). Catalysed by post-GPI attachment to proteins factor 3: PGAP3 (142034747).
(4) C22964 => C22965. C22964 + Stearoyl-CoA <=> C22965 + CoA (R13396, EC 2.3.1.-). Catalysed by post-GPI attachment to proteins factor 2: PGAP2 (142041470).

[GPI-anchor biosynthesis, core oligosaccharide (module M00065, partly present)]
(1) 1-Phosphatidyl-D-myo-inositol => (GlcNAc)1 (Ino-P)1. UDP-N-acetyl-D-glucosamine + 1-Phosphatidyl-D-myo-inositol <=> UDP + G00143 (R05916, EC 2.4.1.198). Catalysed by phosphatidylinositol N-acetylglucosaminyltransferase subunit A: PIGA (142044678); phosphatidylinositol N-acetylglucosaminyltransferase subunit H: PIGH (142032174); phosphatidylinositol N-acetylglucosaminyltransferase subunit C: PIGC (142035425); phosphatidylinositol N-acetylglucosaminyltransferase subunit Q: PIGQ (142045596); phosphatidylinositol N-acetylglucosaminyltransferase subunit P: PIGP (142033631); dolichol phosphate-mannose biosynthesis regulatory protein: DPM2 (142044045).
(2) (GlcNAc)1 (Ino-P)1 => (GlcN)1 (Ino-P)1. G00143 + H2O <=> G00144 + Acetate (R05917, EC 3.5.1.89). Catalysed by N-acetylglucosaminylphosphatidylinositol deacetylase: PIGL (142033134).
(3) (GlcN)1 (Ino-P)1 => (GlcN)1 (Ino(acyl)-P)1. Reaction R05918.
(4) (GlcN)1 (Ino(acyl)-P)1 => (GlcN)1 (Ino(acyl)-P)1 (Man)1. Dolichyl phosphate D-mannose + G00145 <=> Dolichyl phosphate + G00146 (R05919, EC 2.4.1.-). Catalysed by GPI mannosyltransferase 1 subunit M: PIGM (142038126); GPI mannosyltransferase 1 subunit X: PIGX (142032902).
(5) (GlcN)1 (Ino(acyl)-P)1 (Man)1 <=> (GlcN)1 (Ino(acyl)-P)1 (Man)2. G00146 + Dolichyl phosphate D-mannose <=> G13128 + Dolichyl phosphate (R12350, EC 2.4.1.-). Catalysed by GPI mannosyltransferase 2: PIGV (142040156).
(6) (GlcN)1 (Ino(acyl)-P)1 (Man)2 <=> (GlcN)1 (Ino(acyl)-P)1 (Man)2 (EtN)1 (P)1. G13128 + Phosphatidylethanolamine <=> G00148 + 1,2-Diacyl-sn-glycerol (R12351, EC 2.7.-.-). Catalysed by GPI ethanolamine phosphate transferase 1: PIGN (142042399).
(7) (GlcN)1 (Ino(acyl)-P)1 (Man)2 (EtN)1 (P)1 => (GlcN)1 (Ino(acyl)-P)1 (Man)3 (EtN)1 (P)1. Dolichyl phosphate D-mannose + G00148 <=> Dolichyl phosphate + G00149 (R05922, EC 2.4.1.-). Catalysed by GPI mannosyltransferase 3: PIGB (142039100).
(8) (GlcN)1 (Ino(acyl)-P)1 (Man)3 (EtN)1 (P)1 => (GlcN)1 (Ino(acyl)-P)1 (Man)3 (EtN)2 (P)2. Phosphatidylethanolamine + G00149 <=> 1,2-Diacyl-sn-glycerol + G13044 (R08107, EC 2.7.-.-). Catalysed by GPI ethanolamine phosphate transferase 2/3 subunit F: PIGF (142037983).
(9) (GlcN)1 (Ino(acyl)-P)1 (Man)3 (EtN)2 (P)2 => (GlcN)1 (Ino(acyl)-P)1 (Man)3 (EtN)3 (P)3. Phosphatidylethanolamine + G13044 <=> 1,2-Diacyl-sn-glycerol + G13152 (R12702, EC 2.7.-.-). Catalysed by GPI ethanolamine phosphate transferase 2/3 subunit F: PIGF; ethanolamine phosphate transferase 2 subunit G: PIGG (142026976).

[Further reactions]
- Dolichyl phosphate D-mannose + (GlcN)1 (Ino(acyl)-P)1 (Man)3 (EtN)1 (P)1 => (GlcN)1 (Ino(acyl)-P)1 (Man)4 (EtN)1 (P)1. Dolichyl phosphate D-mannose + G00149 <=> Dolichyl phosphate + G00140 (R07129, EC 2.4.1.-). Catalysed by GPI mannosyltransferase 4: PIGZ (142032721).
- (GlcN)1 (Ino(acyl)-P)1 (Man)4 (EtN)1 (P)1 + Phosphatidylethanolamine => (GlcN)1 (Ino(acyl)-P)1 (Man)4 (EtN)2 (P)2. Phosphatidylethanolamine + G00140 <=> 1,2-Diacyl-sn-glycerol + G00141 (R05923, EC 2.7.-.-). Catalysed by GPI ethanolamine phosphate transferase 2/3 subunit F: PIGF.
- (GlcN)1 (Ino(acyl)-P)1 (Man)4 (EtN)2 (P)2 + Phosphatidylethanolamine => (GlcN)1 (Ino(acyl)-P)1 (Man)4 (EtN)3 (P)3. Phosphatidylethanolamine + G00141 <=> 1,2-Diacyl-sn-glycerol + G00151 (R05924, EC 2.7.-.-). Catalysed by GPI ethanolamine phosphate transferase 2/3 subunit F: PIGF; ethanolamine phosphate transferase 2 subunit G: PIGG.
- C22972 => Hexadecanoic acid + C22966. C22972 + H2O <=> C22966 + Hexadecanoic acid (R12687, EC 3.-.-.-). Catalysed by GPI inositol-deacylase: PGAP1.
- C22966 => C22967. C22966 + H2O <=> C22967 + Unsaturated fatty acid (R13395, EC 3.1.1.-). Catalysed by post-GPI attachment to proteins factor 3: PGAP3.
- (GlcN)1 (Man)3 (EtN)2 (P)2 (protein)1 (Ino-P)1 => (GalNAc)1 (GlcN)1 (Man)3 (EtN)2 (P)2 (protein)1 (Ino-P)1. UDP-N-acetyl-D-galactosamine + G13046 <=> UDP + G13350 (R13390). Catalysed by post-GPI attachment to proteins factor 4: PGAP4 (142026488).

[Other genes on the map]
- GPAA1 (142029378): GPI-anchor transamidase subunit GAA1 [K05289]
- PIGK (142036123): GPI-anchor transamidase subunit K [K05290]
- PIGS (142033087): GPI-anchor transamidase subunit S [K05291]
- PIGT (142025680): GPI-anchor transamidase subunit T [K05292]
- PIGU (142044968): GPI-anchor transamidase subunit U [K05293]

[Modules complete in this genome]
- GPI-anchor remodeling (M00983)
